Monobactam biosynthesis - Natrarchaeobaculum sulfurireducens AArc-Mg
KEGG pathway nag00261
Organism: Natrarchaeobaculum sulfurireducens AArc-Mg (Prokaryotes > Archaea > Methanobacteriota > Natrarchaeobaculum)
Derived from the reference map by orthology, which does not show that the pathway is active here.
Class: Metabolism > Biosynthesis of other secondary metabolites

Monobactams are beta-lactam antibiotics containing a monocyclic beta-lactam nucleus, which is structurally different from penicillin and cephalosporin core structures with another fused ring. This diagram shows biosynthesis of nocardicin A, a naturally occurring monobactam, via the pentapeptide formed by condensation of L-4-hydroxyphenylglycine (L-pHPG), L-arginine and L-serine. Other naturally occurring monobactams are also shown but the biosynthetic pathway is not yet fully characterized. Sulfazecin and other 3-aminomonobactamic acid derivatives are derived from serine or threonine, and tabtoxinine-beta-lactam is a phytotoxin. Aztreonam, a synthetic monobactam originally isolated as SQ 26,180 from Chromobacterium violaceum, is the first clinically used monobactam.

Reactions
- L-Aspartate => 4-Phospho-L-aspartate. ATP + L-Aspartate <=> ADP + 4-Phospho-L-aspartate (R00480, EC 2.7.2.4). Catalysed by aspartate kinase: AArcMg_0005.
- Pyruvate + L-Aspartate 4-semialdehyde => (2S,4S)-4-Hydroxy-2,3,4,5-tetrahydrodipicolinate. L-Aspartate 4-semialdehyde + Pyruvate <=> (2S,4S)-4-Hydroxy-2,3,4,5-tetrahydrodipicolinate + H2O (R10147, EC 4.3.3.7). Catalysed by 4-hydroxy-tetrahydrodipicolinate synthase: AArcMg_2973, AArcMg_3091.
- (2S,4S)-4-Hydroxy-2,3,4,5-tetrahydrodipicolinate => 2,3,4,5-Tetrahydrodipicolinate. 2,3,4,5-Tetrahydrodipicolinate + NAD+ + H2O <=> (2S,4S)-4-Hydroxy-2,3,4,5-tetrahydrodipicolinate + NADH + H+ (R04198, EC 1.17.1.8). Catalysed by 4-hydroxy-tetrahydrodipicolinate reductase: AArcMg_3090.
- (2S,4S)-4-Hydroxy-2,3,4,5-tetrahydrodipicolinate => 2,3,4,5-Tetrahydrodipicolinate. 2,3,4,5-Tetrahydrodipicolinate + NADP+ + H2O <=> (2S,4S)-4-Hydroxy-2,3,4,5-tetrahydrodipicolinate + NADPH + H+ (R04199, EC 1.17.1.8). Catalysed by 4-hydroxy-tetrahydrodipicolinate reductase: AArcMg_3090.

Other genes on the map
- AArcMg_1953: Aspartate-semialdehyde dehydrogenase [K00133; EC 1.2.1.11]
